CDP-diacylglycerol biosynthesis in Labrys okinawensis

Class: Phospholipid metabolism. Proteins placed by automatic annotation (unreviewed entries).

Sub-pathway: CDP-diacylglycerol from sn-glycerol 3-phosphate
Step 3 of 3: phosphatidate cytidylyltransferase (EC 2.7.7.41). Genes: C5L14_24440 (A0A2S9Q6X4)
  a 1,2-diacyl-sn-glycero-3-phosphate + CTP + H(+) = a CDP-1,2-diacyl-sn-glycerol + diphosphate [RHEA:16229]
